L-rhamnose degradation in Pantoea latae

Class: Carbohydrate degradation. Proteins placed by automatic annotation (unreviewed entries).

Sub-pathway: glycerone phosphate from L-rhamnose
Step 1 of 3: L-rhamnose isomerase (EC 5.3.1.14). Genes: rhaA (B2J69_06815, A0A1V9DN81)
  L-rhamnopyranose = L-rhamnulose [RHEA:23160]
Step 2 of 3: rhamnulokinase (EC 2.7.1.5). Genes: rhaB (B2J69_06820, A0A1V9DN92)
  L-rhamnulose + ATP = L-rhamnulose 1-phosphate + ADP + H(+) [RHEA:20117]
Step 3 of 3: rhamnulose-1-phosphate aldolase (EC 4.1.2.19). Genes: rhaD (B2J69_06810, A0A1V9DMX8)
  L-rhamnulose 1-phosphate = (S)-lactaldehyde + dihydroxyacetone phosphate [RHEA:19689]
